13-LOX and 13-HPL pathway

Organism: Oryza glumaepatula
Source: Plant Reactome R-OGU-1119618; GO: lipoxygenase pathway (GO:0019372)

Inferred computationally, by protein orthology, from the curated rice pathway; names of forms and residue numbers follow that pathway's proteins.

Parent pathway: Secondary metabolism

Steps (the source gives no order):

(1) Lipoxygenase
Reaction: LINA + O2 -> 13-HPOD
Location: cytosol
Where:
  LINA = linoleic acid
  13-HPOD = 13(S)-HPODE

(2) O2+linolenate->13-HPOT
Reaction: ALA + O2 -> 13-HPOT
Location: cytosol
Catalysed by: Linoleate 13S-lipoxygenase., linoleate 13S-lipoxygenase activity (EC 1.13.11.12)
Where:
  ALA = alpha-linolenic acid
  13-HPOT = (9Z,11E,13S,15Z)-13-hydroperoxyoctadeca-9,11,15-trienoic acid
  Linoleate 13S-lipoxygenase. = any of OGLUM03G05840, OGLUM04G13900, OGLUM02G07210, OGLUM08G21220, OGLUM08G21200
Follows, from another pathway: a phosphatidylcholine+H2O->a 1-acyl-2-lyso-glycerophosphocholine+linolenate (in Jasmonic acid biosynthesis)

Members (5): OGLUM02G07210, OGLUM03G05840, OGLUM04G13900, OGLUM08G21200, OGLUM08G21220